A KEGG organism pathway
Organism: Niabella defluvii (Prokaryotes > Bacteria > Bacteroidota > Niabella)
Derived from the reference map by orthology, which does not show that the pathway is active here.
Only part of this genome's gene assignments is listed here.

## Interactions and regulation (reference wiring, genes placed by orthology)
Key: -> activation, -| inhibition, => induced expression, =| repressed expression, --- binding, -+- dissociation, ..> indirect effect, -/- lost interaction, ... state change.
lpxA -> KDO2-lipid A

## Genes
lpxA (KRR40_11255): acyl-ACP--UDP-N-acetylglucosamine O-acyltransferase [K00677; EC 2.3.1.129]
KRR40_24545: efflux RND transporter periplasmic adaptor subunit [K03585]

Name of this pathway: Cationic antimicrobial peptide (CAMP) resistance - Niabella defluvii
KEGG pathway ndf01503
Class: Human Diseases > Drug resistance: antimicrobial

Cationic antimicrobial peptides (CAMPs) play an important role in host defense against microbial infection and are key components of the innate immune response. These are found among all classes of life ranging from prokaryotes to humans. In addition to the natural peptides, thousands of synthetic variants have been produced. CAMPs weaken the integrity of the bacterial inner and outer membranes and subsequently kill bacterial cells. On the other hand, bacteria have developed a number of mechanisms against CAMPs. These resistance mechanisms include decreased affinity to CAMPs by substitution of anionic cell surface constituents with cationic molecules; biosynthesis and crosslinking of cell envelope components; external trapping mechanisms that bind or neutralize the CAMPs by direct secretion of proteins, or the release of CAMPs binding molecules from the host cell surface; membrane efflux pumps; and production of peptidases.
